Organism: Anaeroplasma bactoclasticum. Proteins placed by automatic annotation (unreviewed entries).

Sub-pathway: (S)-tetrahydrodipicolinate from L-aspartate
Step 1 of 4: aspartate kinase (EC 2.7.2.4). Genes: EI71_00633 (A0A397RZS6)
  L-aspartate + ATP = 4-phospho-L-aspartate + ADP [RHEA:23776]
Step 2 of 4: aspartate-semialdehyde dehydrogenase (EC 1.2.1.11). Genes: asd (EI71_00634, A0A397S271)
  L-aspartate 4-semialdehyde + phosphate + NADP(+) = 4-phospho-L-aspartate + NADPH + H(+) [RHEA:24284]
Step 3 of 4: 4-hydroxy-tetrahydrodipicolinate synthase (EC 4.3.3.7). Genes: dapA (EI71_00636, A0A397S052)
  L-aspartate 4-semialdehyde + pyruvate = (2S,4S)-4-hydroxy-2,3,4,5-tetrahydrodipicolinate + H2O + H(+) [RHEA:34171]
Step 4 of 4: 4-hydroxy-tetrahydrodipicolinate reductase (EC 1.17.1.8). Genes: dapB (EI71_00635, A0A397RWD9)
  (S)-2,3,4,5-tetrahydrodipicolinate + NAD(+) + H2O = (2S,4S)-4-hydroxy-2,3,4,5-tetrahydrodipicolinate + NADH + H(+) [RHEA:35323]
  (S)-2,3,4,5-tetrahydrodipicolinate + NADP(+) + H2O = (2S,4S)-4-hydroxy-2,3,4,5-tetrahydrodipicolinate + NADPH + H(+) [RHEA:35331]

Sub-pathway: DL-2,6-diaminopimelate from (S)-tetrahydrodipicolinate
Step 1 of 1: diaminopimelate dehydrogenase (EC 1.4.1.16). Genes: EI71_00011 (A0A397S6U2)
  meso-2,6-diaminopimelate + NADP(+) + H2O = (S)-2-amino-6-oxoheptanedioate + NH4(+) + NADPH + H(+) [RHEA:13561]

Sub-pathway: LL-2,6-diaminopimelate from (S)-tetrahydrodipicolinate (aminotransferase route)
Step 1 of 1: LL-diaminopimelate aminotransferase (EC 2.6.1.83). Genes: EI71_00107 (A0A397S197)
  (2S,6S)-2,6-diaminopimelate + 2-oxoglutarate = (S)-2,3,4,5-tetrahydrodipicolinate + L-glutamate + H2O + H(+) [RHEA:23988]

Sub-pathway: DL-2,6-diaminopimelate from LL-2,6-diaminopimelate
Step 1 of 1: diaminopimelate epimerase (EC 5.1.1.7). Genes: dapF (EI71_00637, A0A397RUP9)
  (2S,6S)-2,6-diaminopimelate = meso-2,6-diaminopimelate [RHEA:15393]

Sub-pathway: L-lysine from DL-2,6-diaminopimelate
Step 1 of 1: diaminopimelate decarboxylase (EC 4.1.1.20). Genes: lysA (EI71_00638, A0A397S5R3)
  meso-2,6-diaminopimelate + H(+) = L-lysine + CO2 [RHEA:15101]

Pathway: L-lysine biosynthesis via DAP pathway (amino-acid biosynthesis) in Anaeroplasma bactoclasticum.
